Agmatine biosynthesis in Adonisia turfae CCMR0081

Class: Amine and polyamine biosynthesis. Proteins placed by automatic annotation (unreviewed entries).

Sub-pathway: agmatine from L-arginine
Step 1 of 1: arginine decarboxylase (EC 4.1.1.19). Genes: speA (DXZ20_07105, A0A6M0RGS9)
  L-arginine + H(+) = agmatine + CO2 [RHEA:17641]
